One subsystem of EMBL GEMs Syntrophobacter fumaroxidans MPOB, a genome-scale metabolic model of Syntrophobacter fumaroxidans MPOB: 6 reactions and 5 genes.
The model file names no subsystems; reactions are grouped by the subsystem or pathway that their identifiers have in BiGG, VMH, KEGG or MetaCyc, so a group may be only a fragment of its pathway.

1. Glucose 6 phosphate isomerase, EC 5.3.1.9
   D-Glucose 6-phosphate <=> Beta D glucose 6 phosphate  (cytosol)

2. Ribose-5-phosphate isomerase, EC 5.3.1.6
   Alpha-D-Ribose 5-phosphate <=> D-Ribulose 5-phosphate  (cytosol)
   Genes: WP_011697801.1 or WP_011698238.1

3. Ribulose 5-phosphate 3-epimerase, EC 5.1.3.1
   D-Ribulose 5-phosphate <=> D-Xylulose 5-phosphate  (cytosol)
   Genes: WP_041440272.1

4. Transketolase, EC 2.2.1.1
   Alpha-D-Ribose 5-phosphate + D-Xylulose 5-phosphate <=> Glyceraldehyde 3-phosphate + Sedoheptulose 7-phosphate  (cytosol)
   Genes: WP_011698165.1

5. Transaldolase, EC 2.2.1.2
   Glyceraldehyde 3-phosphate + Sedoheptulose 7-phosphate <=> D-Erythrose 4-phosphate + D-Fructose 6-phosphate  (cytosol)
   Genes: WP_011696927.1

6. Transketolase, EC 2.2.1.1
   D-Erythrose 4-phosphate + D-Xylulose 5-phosphate <=> D-Fructose 6-phosphate + Glyceraldehyde 3-phosphate  (cytosol)
   Genes: WP_011698165.1

Genes: WP_041440272.1, WP_011697801.1, WP_011698238.1, WP_011696927.1, WP_011698165.1

Subsystem: Pentose phosphate pathway